Lipid metabolism > glycerolipid synthesis > phosphatidic acid
Chondrus crispus, MapMan bin assignment (Mercator4 X4, Ensembl Plants 39)

Identifier: 5.2.1
Parent bin: Lipid metabolism > glycerolipid synthesis
Child terms with annotated genes: Lipid metabolism > glycerolipid synthesis > phosphatidic acid > glycerol-3-phosphate acyltransferase (1); Lipid metabolism > glycerolipid synthesis > phosphatidic acid > 1-acylglycerol-3-phosphate O-acyltransferase (2); Lipid metabolism > glycerolipid synthesis > phosphatidic acid > diacylglycerol kinase (1); Lipid metabolism > glycerolipid synthesis > phosphatidic acid > phosphatidic acid phosphatase (1); Lipid metabolism > glycerolipid synthesis > phosphatidic acid > lipid phosphate phosphatase (2)

Lipid metabolism > glycerolipid synthesis > phosphatidic acid > glycerol-3-phosphate acyltransferase (1):
- CHC_T00008773001 (glycerol-3-phosphate acyltransferase)

Lipid metabolism > glycerolipid synthesis > phosphatidic acid > 1-acylglycerol-3-phosphate O-acyltransferase (2):
CHC_T00008325001, CHC_T00008713001

Lipid metabolism > glycerolipid synthesis > phosphatidic acid > diacylglycerol kinase (1):
CHC_T00008540001

Lipid metabolism > glycerolipid synthesis > phosphatidic acid > phosphatidic acid phosphatase (1):
- CHC_T00000518001 (hypothetical protein)

Lipid metabolism > glycerolipid synthesis > phosphatidic acid > lipid phosphate phosphatase (2):
CHC_T00008446001, CHC_T00009530001
